Pathway: Butanoate metabolism - Bombus vosnesenskii (yellow-faced bumblebee)
KEGG pathway bvk00650
Organism: Bombus vosnesenskii (yellow-faced bumblebee) (Eukaryotes > Animals > Insects > Hymenoptera)
The steps and any description are KEGG's general ones. This genome's genes are matched to them by orthology.
Class: Metabolism > Carbohydrate metabolism

GABA (gamma-Aminobutyrate) shunt (module M00027, complete in this genome)
(1) L-Glutamate => 4-Aminobutanoate. L-Glutamate <=> 4-Aminobutanoate + CO2 (R00261, EC 4.1.1.15). Catalysed by glutamate decarboxylase: Gad1 (117231596).
(2) 4-Aminobutanoate <=> Succinate semialdehyde. 4-Aminobutanoate + 2-Oxoglutarate <=> Succinate semialdehyde + L-Glutamate (R01648, EC 2.6.1.19). Catalysed by 4-aminobutyrate aminotransferase / (S)-3-amino-2-methylpropionate transaminase: Gabat (117237002), 117239660.
(3) Succinate semialdehyde => Succinate. Succinate semialdehyde + NAD+ + H2O <=> Succinate + NADH + H+ (R00713, EC 1.2.1.24). Catalysed by succinate-semialdehyde dehydrogenase: Ssadh (117230218).

Ketone body biosynthesis, acetyl-CoA => acetoacetate/3-hydroxybutyrate/acetone (module M00088, partly present)
(1) Acetyl-CoA <=> Acetoacetyl-CoA. 2 Acetyl-CoA <=> CoA + Acetoacetyl-CoA (R00238, EC 2.3.1.9). Catalysed by acetyl-CoA C-acetyltransferase: Acat2 (117236714), Acat1 (117237979).
(2) Acetoacetyl-CoA + Acetyl-CoA => (S)-3-Hydroxy-3-methylglutaryl-CoA. (S)-3-Hydroxy-3-methylglutaryl-CoA + CoA <=> Acetyl-CoA + H2O + Acetoacetyl-CoA (R01978, EC 2.3.3.10). Catalysed by hydroxymethylglutaryl-CoA synthase: Hmgs (117232655).
(3) (S)-3-Hydroxy-3-methylglutaryl-CoA => Acetoacetate + Acetyl-CoA. (S)-3-Hydroxy-3-methylglutaryl-CoA <=> Acetyl-CoA + Acetoacetate (R01360, EC 4.1.3.4). Catalysed by hydroxymethylglutaryl-CoA lyase: Hmgcl (117238624).
(4) Acetoacetate <=> (R)-3-Hydroxybutanoate. (R)-3-Hydroxybutanoate + NAD+ <=> Acetoacetate + NADH + H+ (R01361, EC 1.1.1.30). Catalysed by 3-hydroxybutyrate dehydrogenase: 117236878.
(5) From the product of step 3: Acetoacetate => Acetone. Reaction R01366. No gene is listed for this step.

Further reactions
  Acetoacetate <=> Acetoacetyl-CoA. Succinyl-CoA + Acetoacetate <=> Succinate + Acetoacetyl-CoA (R00410, EC 2.8.3.5). Catalysed by 3-oxoacid CoA-transferase: SCOT (117242594).
  Butanoyl-CoA => Crotonoyl-CoA. Butanoyl-CoA + FAD <=> FADH2 + Crotonoyl-CoA (R01175, EC 1.3.8.1). Catalysed by butyryl-CoA dehydrogenase: Arc42 (117236862).
  Crotonoyl-CoA <=> (S)-3-Hydroxybutanoyl-CoA. (S)-3-Hydroxybutanoyl-CoA <=> Crotonoyl-CoA + H2O (R03026, EC 4.2.1.17). Catalysed by enoyl-CoA hydratase: Echs1 (117242339); enoyl-CoA hydratase / long-chain 3-hydroxyacyl-CoA dehydrogenase: Mtpalpha (117232959).
  2-Oxoglutarate => 2-Hydroxyglutarate. 2-Hydroxyglutarate + FAD <=> 2-Oxoglutarate + FADH2 (R03534, EC 1.1.99.2). Catalysed by 2-hydroxyglutarate dehydrogenase: L2HGDH (117232015).

Modules complete in this genome
  GABA (gamma-Aminobutyrate) shunt (M00027)
